A KEGG organism pathway
Organism: Oceanobacillus oncorhynchi (Prokaryotes > Bacteria > Bacilli > Oceanobacillus)
Derived from the reference map by orthology, which does not show that the pathway is active here.

Reaction sequence 1
1) L-Serine <=> O-Acetyl-L-serine. L-Serine + Acetyl-CoA <=> O-Acetyl-L-serine + CoA (R00586, EC 2.3.1.30). Catalysed by serine O-acetyltransferase: cysE (NP440_00555).
2) O-Acetyl-L-serine + Hydrogen sulfide => L-Cysteine. O-Acetyl-L-serine + Hydrogen sulfide <=> L-Cysteine + Acetate (R00897, EC 2.5.1.47). Catalysed by cysteine synthase: cysK (NP440_10990), cysK (NP440_00415).

Reaction sequence 2 (genes listed for only part of it)
1) L-Aspartate => 4-Phospho-L-aspartate. ATP + L-Aspartate <=> ADP + 4-Phospho-L-aspartate (R00480, EC 2.7.2.4). Catalysed by aspartate kinase: NP440_12490, dapG (NP440_14570).
2) 4-Phospho-L-aspartate => L-Aspartate 4-semialdehyde. L-Aspartate 4-semialdehyde + Orthophosphate + NADP+ <=> 4-Phospho-L-aspartate + NADPH + H+ (R02291, EC 1.2.1.11). Catalysed by aspartate-semialdehyde dehydrogenase: NP440_14575.
3) L-Aspartate 4-semialdehyde <=> L-Homoserine. L-Homoserine + NAD+ <=> L-Aspartate 4-semialdehyde + NADH + H+ (R01773, EC 1.1.1.3). Catalysed by homoserine dehydrogenase: NP440_04640. Alternatively: L-Homoserine + NADP+ <=> L-Aspartate 4-semialdehyde + NADPH + H+ (R01775, EC 1.1.1.3). Catalysed by homoserine dehydrogenase: NP440_04640.
4) L-Homoserine <=> O-Succinyl-L-homoserine. Succinyl-CoA + L-Homoserine <=> CoA + O-Succinyl-L-homoserine (R01777, EC 2.3.1.46). Catalysed by homoserine O-succinyltransferase/O-acetyltransferase: metA (NP440_04470).
5) O-Succinyl-L-homoserine => L-Cystathionine. O-Succinyl-L-homoserine + L-Cysteine <=> L-Cystathionine + Succinate (R03260, EC 2.5.1.48). Catalysed by cystathionine gamma-synthase: NP440_13295, NP440_06630.
6) From the product of step 3: L-Homoserine => O-Phospho-L-homoserine. ATP + L-Homoserine <=> ADP + O-Phospho-L-homoserine (R01771, EC 2.7.1.39). Catalysed by homoserine kinase: thrB (NP440_04630).
7) O-Phospho-L-homoserine => L-Cystathionine. Reaction R13363. No gene is listed for this step.
8) L-Cystathionine => L-Homocysteine. L-Cystathionine + H2O <=> L-Homocysteine + Ammonia + Pyruvate (R01286, EC 4.4.1.13). Catalysed by cysteine-S-conjugate beta-lyase: NP440_16700.
9) L-Homocysteine => L-Methionine. Reaction R00946 or R04405. No gene is listed for this step.

Reaction sequence 3 (genes listed for only part of it)
1) L-Methionine => S-Adenosyl-L-methionine. Orthophosphate + Diphosphate + S-Adenosyl-L-methionine <=> ATP + L-Methionine + H2O (R00177, EC 2.5.1.6). Catalysed by S-adenosylmethionine synthetase: metK (NP440_16590).
2) S-Adenosyl-L-methionine => S-Adenosyl-L-homocysteine. Reaction R10404. No gene is listed for this step.
3) S-Adenosyl-L-homocysteine => S-Ribosyl-L-homocysteine. S-Adenosyl-L-homocysteine + H2O <=> S-Ribosyl-L-homocysteine + Adenine (R00194, EC 3.2.2.9). Catalysed by adenosylhomocysteine nucleosidase: NP440_09240, mtnN (NP440_12540).
4) S-Ribosyl-L-homocysteine => L-Homocysteine. S-Ribosyl-L-homocysteine <=> (S)-4,5-Dihydroxypentane-2,3-dione + L-Homocysteine (R01291, EC 4.4.1.21). Catalysed by S-ribosylhomocysteine lyase: NP440_10835.
5) L-Homocysteine => L-Cystathionine. Reaction R10305. No gene is listed for this step.
6) L-Cystathionine <=> L-Cysteine. Reaction R01001. No gene is listed for this step.

Further reactions
5'-Methylthioadenosine => 5-Methylthio-D-ribose. 5'-Methylthioadenosine + H2O <=> Adenine + 5-Methylthio-D-ribose (R01401, EC 3.2.2.9). Catalysed by adenosylhomocysteine nucleosidase: NP440_09240, mtnN.
5'-Methylthioadenosine => S-Methyl-5-thio-D-ribose 1-phosphate. 5'-Methylthioadenosine + Orthophosphate <=> Adenine + S-Methyl-5-thio-D-ribose 1-phosphate (R01402, EC 2.4.2.28). Catalysed by purine-nucleoside/S-methyl-5'-thioadenosine phosphorylase / adenosine deaminase: pgeF (NP440_15240).
4-Methylthio-2-oxobutanoic acid <=> L-Methionine. L-Glutamine + 4-Methylthio-2-oxobutanoic acid <=> 2-Oxoglutaramate + L-Methionine (R12507, EC 2.6.1.117). Catalysed by L-glutamine---4-(methylsulfanyl)-2-oxobutanoate aminotransferase: NP440_04305.
L-Methionine => Methanethiol. L-Methionine + H2O <=> Methanethiol + Ammonia + 2-Oxobutanoate (R00654, EC 4.4.1.11). Catalysed by methionine-gamma-lyase: megL (NP440_20570).
Methanethiol => L-Methionine. O-Acetyl-L-homoserine + Methanethiol <=> L-Methionine + Acetate (R00651, EC 2.5.1.49). Catalysed by O-acetylhomoserine (thiol)-lyase: NP440_20580.
L-Homocysteine => L-Methionine. S-Methyl-L-methionine + L-Homocysteine <=> 2 L-Methionine (R11063, EC 2.1.1.10). Catalysed by homocysteine S-methyltransferase: mmuM (NP440_03115).
L-Homoserine => O-Acetyl-L-homoserine. Acetyl-CoA + L-Homoserine <=> CoA + O-Acetyl-L-homoserine (R01776, EC 2.3.1.31). Catalysed by homoserine O-succinyltransferase/O-acetyltransferase: metA.
O-Acetyl-L-homoserine => L-Homocysteine. O-Acetyl-L-homoserine + Hydrogen sulfide <=> L-Homocysteine + Acetate (R01287, EC 2.5.1.49). Catalysed by O-acetylhomoserine (thiol)-lyase: NP440_20580.
O-Acetyl-L-homoserine => L-Homocysteine. O-Acetyl-L-homoserine + Thiosulfate + Thioredoxin + H+ <=> L-Homocysteine + Sulfite + Thioredoxin disulfide + Acetate (R02026). Catalysed by cystathionine gamma-synthase: NP440_13295, NP440_06630; O-acetylhomoserine (thiol)-lyase: NP440_20580.
O-Acetyl-L-homoserine => L-Cystathionine. O-Acetyl-L-homoserine + L-Cysteine <=> L-Cystathionine + Acetate (R03217, EC 2.5.1.48). Catalysed by cystathionine gamma-synthase: NP440_13295, NP440_06630.
O-Succinyl-L-homoserine => 2-Oxobutanoate. O-Succinyl-L-homoserine + H2O <=> 2-Oxobutanoate + Succinate + Ammonia (R00999, EC 2.5.1.48). Catalysed by cystathionine gamma-synthase: NP440_13295, NP440_06630.
2-Oxobutanoate <=> (S)-2-Aminobutanoate. (S)-2-Aminobutanoate + 2-Oxoglutarate <=> 2-Oxobutanoate + L-Glutamate (R10991, EC 2.6.1.42). Catalysed by branched-chain amino acid aminotransferase: NP440_18375.
O-Succinyl-L-homoserine => L-Homocysteine. O-Succinyl-L-homoserine + Hydrogen sulfide <=> L-Homocysteine + Succinate (R01288, EC 2.5.1.48). Catalysed by cystathionine gamma-synthase: NP440_13295, NP440_06630.
L-Cysteine <=> Pyruvate. L-Cysteine + H2O <=> Hydrogen sulfide + Pyruvate + Ammonia (R00782, EC 4.4.1.13). Catalysed by cysteine-S-conjugate beta-lyase: NP440_16700.
Mercaptopyruvate => 3-Mercaptolactate. 3-Mercaptolactate + NAD+ <=> Mercaptopyruvate + NADH + H+ (R03104, EC 1.1.1.27). Catalysed by L-lactate dehydrogenase: NP440_21475.
Mercaptopyruvate => Pyruvate. Mercaptopyruvate + Thioredoxin <=> Hydrogen sulfide + Pyruvate + Thioredoxin disulfide (R03105, EC 2.8.1.2). Catalysed by thiosulfate/3-mercaptopyruvate sulfurtransferase: NP440_05120.
L-Cystine => Thiocysteine. L-Cystine + H2O <=> Pyruvate + Ammonia + Thiocysteine (R02408, EC 4.4.1.13). Catalysed by cysteine-S-conjugate beta-lyase: NP440_16700.
L-Serine => Dehydroalanine. L-Serine <=> Dehydroalanine + H2O (R00590, EC 4.3.1.17). Catalysed by L-serine dehydratase: sdaAA (NP440_15020), sdaAB (NP440_15025).
3-Phosphonooxypyruvate <=> 3-Phospho-D-glycerate. 3-Phospho-D-glycerate + NAD+ <=> 3-Phosphonooxypyruvate + NADH + H+ (R01513, EC 1.1.1.95). Catalysed by D-3-phosphoglycerate dehydrogenase / 2-oxoglutarate reductase: serA (NP440_18365), NP440_21605.
O-Phospho-L-serine => L-Cysteine. O-Phospho-L-serine + Hydrogen sulfide <=> L-Cysteine + Orthophosphate (R07274, EC 2.5.1.47). Catalysed by cysteine synthase: cysK.
L-Methionine S-oxide => L-Methionine. L-Methionine + Thioredoxin disulfide + H2O <=> L-Methionine S-oxide + Thioredoxin (R02025, EC 1.8.4.14). Catalysed by L-methionine (R)-S-oxide reductase: NP440_15910.
(2R)-3-Sulfolactate <=> 3-Sulfopyruvate. (2R)-3-Sulfolactate + NAD+ <=> 3-Sulfopyruvate + NADH + H+ (R07136, EC 1.1.1.37). Catalysed by malate dehydrogenase: mdh (NP440_15740).

Name of this pathway: Cysteine and methionine metabolism - Oceanobacillus oncorhynchi
KEGG pathway oon00270
Class: Metabolism > Amino acid metabolism

Modules complete in this genome
Cysteine biosynthesis, serine => cysteine (M00021)
